Organism: Eggerthia catenaformis OT 569 = DSM 20559. Proteins placed by automatic annotation (unreviewed entries).

Sub-pathway: carbamoyl phosphate from bicarbonate
Step 1 of 1: carbamoyl-phosphate synthase (glutamine-hydrolyzing) (EC 6.3.5.5). Genes: carA (HMPREF9943_00125, M2NHH6)
  hydrogencarbonate + L-glutamine + 2 ATP + H2O = carbamoyl phosphate + L-glutamate + 2 ADP + phosphate + 2 H(+) [RHEA:18633]
  L-glutamine + H2O = L-glutamate + NH4(+) [RHEA:15889]
Step 1 of 1: carbamoyl-phosphate synthase (glutamine-hydrolyzing) (EC 6.3.5.5); carbamoyl-phosphate synthase (ammonia) (EC 6.3.4.16). Genes: carB (HMPREF9943_00126, M2PQ32)
  hydrogencarbonate + L-glutamine + 2 ATP + H2O = carbamoyl phosphate + L-glutamate + 2 ADP + phosphate + 2 H(+) [RHEA:18633]
  hydrogencarbonate + NH4(+) + 2 ATP = carbamoyl phosphate + 2 ADP + phosphate + 2 H(+) [RHEA:18029]

Sub-pathway: L-arginine from L-ornithine and carbamoyl phosphate
Step 2 of 3: argininosuccinate synthase (EC 6.3.4.5). Genes: argG (HMPREF9943_00511, M2Q2K8)
  L-citrulline + L-aspartate + ATP = 2-(N(omega)-L-arginino)succinate + AMP + diphosphate + H(+) [RHEA:10932]
Step 3 of 3: argininosuccinate lyase (EC 4.3.2.1). Genes: argH (HMPREF9943_00512, M2Q4H1)
  2-(N(omega)-L-arginino)succinate = fumarate + L-arginine [RHEA:24020]

Pathway: L-arginine biosynthesis (amino-acid biosynthesis) in Eggerthia catenaformis OT 569 = DSM 20559.
